Organism: Malus domestica
Source: MapMan bin assignment (PLAZA 5.0)

Genes assigned to this bin (1):
- MD09G1126300

MapMan bin: RNA processing > organelle machinery > RNA modification > C-to-U RNA editing > PPR-type RNA editing factor activities > RNA editing factor (MEF7)
Identifier: 16.11.3.3.4.5
Parent bin: RNA processing > organelle machinery > RNA modification > C-to-U RNA editing > PPR-type RNA editing factor activities
